A KEGG organism pathway
Organism: Leptospirillum sp. Group II (Prokaryotes > Bacteria > Nitrospirota > Leptospirillum)
The steps and any description are KEGG's general ones. This genome's genes are matched to them by orthology.

[Reaction sequence 1 (genes listed for only part of it)]
1. Malonyl-[acyl-carrier protein] => Malonyl-[acp] methyl ester. Reaction R09543. No gene is listed for this step.
2. Malonyl-[acp] methyl ester => 3-Ketoglutaryl-[acp] methyl ester. Malonyl-[acp] methyl ester + Malonyl-[acyl-carrier protein] <=> 3-Ketoglutaryl-[acp] methyl ester + CO2 + Acyl-carrier protein (R10115, EC 2.3.1.179). Catalysed by 3-oxoacyl-[acyl-carrier-protein] synthase II: ABH19_11495.
3. 3-Ketoglutaryl-[acp] methyl ester => 3-Hydroxyglutaryl-[acp] methyl ester. 3-Ketoglutaryl-[acp] methyl ester + NADPH + H+ <=> 3-Hydroxyglutaryl-[acp] methyl ester + NADP+ (R10116, EC 1.1.1.100). Catalysed by 3-oxoacyl-[acyl-carrier protein] reductase: ABH19_11505.
4. 3-Hydroxyglutaryl-[acp] methyl ester => Enoylglutaryl-[acp] methyl ester. 3-Hydroxyglutaryl-[acp] methyl ester <=> Enoylglutaryl-[acp] methyl ester + H2O (R10117, EC 4.2.1.59). Catalysed by 3-hydroxyacyl-[acyl-carrier-protein] dehydratase: ABH19_07415.
5. Enoylglutaryl-[acp] methyl ester => Glutaryl-[acp] methyl ester. Enoylglutaryl-[acp] methyl ester + NADPH + H+ <=> Glutaryl-[acp] methyl ester + NADP+ (R10118, EC 1.3.1.10). Catalysed by enoyl-[acyl-carrier protein] reductase I: ABH19_08315.
6. Glutaryl-[acp] methyl ester => 3-Ketopimeloyl-[acp] methyl ester. Glutaryl-[acp] methyl ester + Malonyl-[acyl-carrier protein] <=> 3-Ketopimeloyl-[acp] methyl ester + CO2 + Acyl-carrier protein (R10119, EC 2.3.1.179). Catalysed by 3-oxoacyl-[acyl-carrier-protein] synthase II: ABH19_11495.
7. 3-Ketopimeloyl-[acp] methyl ester => 3-Hydroxypimeloyl-[acp] methyl ester. 3-Ketopimeloyl-[acp] methyl ester + NADPH + H+ <=> 3-Hydroxypimeloyl-[acp] methyl ester + NADP+ (R10120, EC 1.1.1.100). Catalysed by 3-oxoacyl-[acyl-carrier protein] reductase: ABH19_11505.
8. 3-Hydroxypimeloyl-[acp] methyl ester => Enoylpimeloyl-[acp] methyl ester. 3-Hydroxypimeloyl-[acp] methyl ester <=> Enoylpimeloyl-[acp] methyl ester + H2O (R10121, EC 4.2.1.59). Catalysed by 3-hydroxyacyl-[acyl-carrier-protein] dehydratase: ABH19_07415.
9. Enoylpimeloyl-[acp] methyl ester => Pimeloyl-[acyl-carrier protein] methyl ester. Enoylpimeloyl-[acp] methyl ester + NADPH + H+ <=> Pimeloyl-[acyl-carrier protein] methyl ester + NADP+ (R10122, EC 1.3.1.10). Catalysed by enoyl-[acyl-carrier protein] reductase I: ABH19_08315.
10. Pimeloyl-[acyl-carrier protein] methyl ester => Pimeloyl-[acyl-carrier protein]. Reaction R09725. No gene is listed for this step.

[Reaction sequence 2 (genes listed for only part of it)]
1. Pimeloyl-[acyl-carrier protein] => 8-Amino-7-oxononanoate. Pimeloyl-[acyl-carrier protein] + L-Alanine <=> 8-Amino-7-oxononanoate + Acyl-carrier protein + CO2 (R10124, EC 2.3.1.47). Catalysed by 8-amino-7-oxononanoate synthase: ABH19_05575.
2. New starting compound: Pimeloyl-CoA => 8-Amino-7-oxononanoate. Pimeloyl-CoA + L-Alanine <=> 8-Amino-7-oxononanoate + CoA + CO2 (R03210, EC 2.3.1.47). Catalysed by 8-amino-7-oxononanoate synthase: ABH19_05575.
3. 8-Amino-7-oxononanoate => 7,8-Diaminononanoate. S-Adenosyl-L-methionine + 8-Amino-7-oxononanoate <=> S-Adenosyl-4-methylthio-2-oxobutanoate + 7,8-Diaminononanoate (R03231, EC 2.6.1.62). Catalysed by adenosylmethionine---8-amino-7-oxononanoate aminotransferase: ABH19_07220.
4. 7,8-Diaminononanoate => Dethiobiotin. Reaction R03182. No gene is listed for this step.
5. Dethiobiotin => Biotin. Dethiobiotin + Sulfur donor + 2 S-Adenosyl-L-methionine + 2 e- + 2 H+ <=> Biotin + 2 L-Methionine + 2 5'-Deoxyadenosine (R01078, EC 2.8.1.6). Catalysed by biotin synthase: ABH19_05585.

[Further reactions]
- Pimelate => Pimeloyl-CoA. ATP + Pimelate + CoA <=> AMP + Diphosphate + Pimeloyl-CoA (R03209, EC 6.2.1.14). Catalysed by 6-carboxyhexanoate--CoA ligase: ABH19_05580.

The pathway described above: Biotin metabolism - Leptospirillum sp. Group II
KEGG pathway leg00780
Class: Metabolism > Metabolism of cofactors and vitamins
